Glutathione biosynthesis in Meira miltonrushii

Class: Sulfur metabolism. Proteins placed by automatic annotation (unreviewed entries).

Sub-pathway: glutathione from L-cysteine and L-glutamate
Step 1 of 2: glutamate--cysteine ligase (EC 6.3.2.2). Genes: FA14DRAFT_160823 (A0A316VEU9)
  L-cysteine + L-glutamate + ATP = gamma-L-glutamyl-L-cysteine + ADP + phosphate + H(+) [RHEA:13285]

Not placed at a step:
Other members. Genes: FA14DRAFT_116362 (A0A316V774)
